Organism: Utricularia gibba
Source: MapMan bin assignment (PLAZA 5.0)

Genes assigned to this bin (10):
unitig_0.g1788 unitig_0.g2247 unitig_26.g9436 unitig_52.g17404 unitig_748.g8427 unitig_749.g13593 unitig_8.g3182 unitig_85.g27267 unitig_899.g15235 unitig_899.g15406

MapMan bin: RNA processing > mRNA sequestration > mRNA endoribonuclease (G3BP)
Identifier: 16.8.1
Parent bin: RNA processing > mRNA sequestration
